A KEGG organism pathway
Organism: Cajanus cajan (pigeon pea) (Eukaryotes > Plants > Eudicots > Pea family)
The steps and any description are KEGG's general ones. This genome's genes are matched to them by orthology.

Reaction sequence 1
1) GTP => 2,5-Diamino-6-(5-phospho-D-ribosylamino)pyrimidin-4(3H)-one. GTP + 4 H2O <=> Formate + 2,5-Diamino-6-(5-phospho-D-ribosylamino)pyrimidin-4(3H)-one + 2 Orthophosphate (R00425, EC 3.5.4.25). Catalysed by 3,4-dihydroxy 2-butanone 4-phosphate synthase / GTP cyclohydrolase II: 109804199, 109805057, RIBA3 (109806565), 109813518.
2) 2,5-Diamino-6-(5-phospho-D-ribosylamino)pyrimidin-4(3H)-one => 5-Amino-6-(5'-phosphoribosylamino)uracil. 2,5-Diamino-6-(5-phospho-D-ribosylamino)pyrimidin-4(3H)-one + H2O <=> 5-Amino-6-(5'-phosphoribosylamino)uracil + Ammonia (R03459, EC 3.5.4.26). Catalysed by diaminohydroxyphosphoribosylaminopyrimidine deaminase / 5-amino-6-(5-phosphoribosylamino)uracil reductase: 109795523, 109801273, 109801804, 109804345.
3) 5-Amino-6-(5'-phosphoribosylamino)uracil => 5-Amino-6-(5'-phospho-D-ribitylamino)uracil. 5-Amino-6-(5'-phospho-D-ribitylamino)uracil + NADP+ <=> 5-Amino-6-(5'-phosphoribosylamino)uracil + NADPH + H+ (R03458, EC 1.1.1.193). Catalysed by diaminohydroxyphosphoribosylaminopyrimidine deaminase / 5-amino-6-(5-phosphoribosylamino)uracil reductase: 109795523, 109801273, 109801804, 109804345.
4) 5-Amino-6-(5'-phospho-D-ribitylamino)uracil => 5-Amino-6-(1-D-ribitylamino)uracil. 5-Amino-6-(5'-phospho-D-ribitylamino)uracil + H2O <=> 5-Amino-6-(1-D-ribitylamino)uracil + Orthophosphate (R07280, EC 3.1.3.104). Catalysed by FMN hydrolase / 5-amino-6-(5-phospho-D-ribitylamino)uracil phosphatase: FHY1 (109814709); 5-amino-6-(5-phospho-D-ribitylamino)uracil phosphatase: 109801580.
5) New starting compound: D-Ribulose 5-phosphate => L-3,4-Dihydroxybutan-2-one 4-phosphate. D-Ribulose 5-phosphate <=> L-3,4-Dihydroxybutan-2-one 4-phosphate + Formate (R07281, EC 4.1.99.12). Catalysed by 3,4-dihydroxy 2-butanone 4-phosphate synthase / GTP cyclohydrolase II: 109804199, 109805057, RIBA3, 109813518.
6) 5-Amino-6-(1-D-ribitylamino)uracil + L-3,4-Dihydroxybutan-2-one 4-phosphate => 6,7-Dimethyl-8-(D-ribityl)lumazine. 5-Amino-6-(1-D-ribitylamino)uracil + L-3,4-Dihydroxybutan-2-one 4-phosphate <=> 6,7-Dimethyl-8-(D-ribityl)lumazine + 2 H2O + Orthophosphate (R04457, EC 2.5.1.78). Catalysed by 6,7-dimethyl-8-ribityllumazine synthase: 109791976, 109812810.
7) 6,7-Dimethyl-8-(D-ribityl)lumazine => Riboflavin. 2 6,7-Dimethyl-8-(D-ribityl)lumazine <=> Riboflavin + 5-Amino-6-(1-D-ribitylamino)uracil (R00066, EC 2.5.1.9). Catalysed by riboflavin synthase: 109795211, 109816857.
8) Riboflavin => FMN. ATP + Riboflavin <=> ADP + FMN (R00549, EC 2.7.1.26). Catalysed by riboflavin kinase / FMN hydrolase: 109810341, 109812009, FMN/FHY (109812012).
9) FMN => FAD. ATP + FMN <=> Diphosphate + FAD (R00161, EC 2.7.7.2). Catalysed by FAD synthetase: 109796899.

Further reactions
* FMN => Riboflavin. FMN + H2O <=> Riboflavin + Orthophosphate (R00548, EC 3.1.3.102, 3.1.3.2). Catalysed by tartrate-resistant acid phosphatase type 5: 109791448, 109799403, 109799404, 109804827, 109804919, 109805278; FMN hydrolase / 5-amino-6-(5-phospho-D-ribitylamino)uracil phosphatase: FHY1; riboflavin kinase / FMN hydrolase: 109810341, 109812009, FMN/FHY.
* FAD => FMN. FAD + H2O <=> AMP + FMN (R00160, EC 3.6.1.18, 3.6.1.9). Catalysed by ectonucleotide pyrophosphatase/phosphodiesterase family member 1/3: 109799633, 109806661; ADP-ribose/FAD diphosphatase: 109791355, NUDX23 (109797714).
* Prenol => Dimethylallyl phosphate. Prenol + ATP <=> Dimethylallyl phosphate + ADP (R12897, EC 2.7.1.-). Catalysed by hydroxyethylthiazole kinase: 109791609.

Compounds on the reference map, across all species
FAD; GTP; FMN; D-Ribulose 5-phosphate; Dimethylallyl diphosphate; Riboflavin; Ribitol; Reduced riboflavin; 5-Amino-6-(5'-phosphoribosylamino)uracil; 2,5-Diamino-6-(5-phospho-D-ribosylamino)pyrimidin-4(3H)-one; FADH2; Prenol; Lumichrome; Reduced FMN; Dimethylbenzimidazole; 6,7-Dimethyl-8-(D-ribityl)lumazine; 5-Amino-6-(5'-phospho-D-ribitylamino)uracil; 5-Amino-6-(1-D-ribitylamino)uracil; 7-Hydroxy-6-methyl-8-ribityllumazine; L-3,4-Dihydroxybutan-2-one 4-phosphate; 2-Amino-5-formylamino-6-(5-phospho-D-ribosylamino)pyrimidin-4(3H)-one; 2,5-Diamino-6-(5-phospho-D-ribitylamino)pyrimidin-4(3H)-one; Dimethylallyl phosphate; Prenylated FMNH2

The pathway described above: Riboflavin metabolism - Cajanus cajan (pigeon pea)
KEGG pathway ccaj00740
Class: Metabolism > Metabolism of cofactors and vitamins

Modules complete in this genome
* Riboflavin biosynthesis, plants and bacteria, GTP => riboflavin/FMN/FAD (M00125)

Related pathways
* Pentose phosphate pathway; Pentose and glucuronate interconversions; Purine metabolism; Porphyrin metabolism; Terpenoid backbone biosynthesis
